Heme O biosynthesis in Paenibacillus pectinilyticus

Class: Porphyrin-containing compound metabolism. Proteins placed by automatic annotation (unreviewed entries).

Sub-pathway: heme O from protoheme
Step 1 of 1: heme o synthase (EC 2.5.1.141). Genes: ctaB (A8709_08045, A0A1C1A7P6)
  heme b + (2E,6E)-farnesyl diphosphate + H2O = Fe(II)-heme o + diphosphate [RHEA:28070]
